AGORA2 Paenibacillus sp JDR 2: Vitamin B6 metabolism
Organism: Paenibacillus sp JDR 2
5 reactions and 6 genes.
Reactions are grouped by the subsystem they have in other AGORA2 strains.

reaction | equation | compartment | EC | gene rule | PMID
Erythrose 4-phosphate dehydrogenase | D-Erythrose 4-phosphate + Water + Nicotinamide adenine dinucleotide <=> 4-Phospho-D-erythronate + 2 proton + Nicotinamide adenine dinucleotide - reduced | cytoplasm | 1.2.1.72 | PJDR2_RS00985 | -
Pyridoxine biosynthesis glutamine amidotransferase | Glyceraldehyde 3-phosphate + L-glutamine + D-ribulose 5-phosphate(2-) => L-glutamate + 3 Water + proton + hydrogenphosphate + Pyridoxal 5-phosphate | cytoplasm | 2.4.2.- | PJDR2_RS00500 or PJDR2_RS00495 | -
O-Phospho-4-hydroxy-L-threonine:2-oxoglutarate aminotransferase | L-glutamate + 2-Oxo-3-hydroxy-4-phosphobutanoate <=> 2-Oxoglutarate + O-Phospho-4-hydroxy-L-threonine | cytoplasm | 2.6.1.52 | PJDR2_RS24030 | -
4-Hydroxy-L-threonine synthase | Water + O-Phospho-4-hydroxy-L-threonine => 4-Hydroxy-L-threonine + hydrogenphosphate | cytoplasm | 4.2.3.1 | PJDR2_RS26945 | -
NAD-dependent threonine 4-phosphate dehydrogenase | Nicotinamide adenine dinucleotide + O-Phospho-4-hydroxy-L-threonine <=> 2-Amino-3-oxo-4-phosphonooxybutyrate + proton + Nicotinamide adenine dinucleotide - reduced | cytoplasm | 1.1.1.262 | PJDR2_RS18325 | -

Genes: PJDR2_RS26945, PJDR2_RS00985, PJDR2_RS24030, PJDR2_RS18325, PJDR2_RS00500, PJDR2_RS00495